Organism: Mus musculus (translated from human by orthology)
Evidence: text mining, prediction, high-throughput screens or automatic expansion of pathway diagrams; not curated as such by hand

Text-mined or predicted regulation:
- Transcription factors without a cited paper, each regulates transcription of [this gene product]: Ctcf, E2f1, Egr1, Fos, Gata2, Gata3, Mitf, Tal1, Znf263 [PAZAR, DoRothEA confidence D]; Ebf1 [ENCODE-proximal]

Target: Dnai2
Identifier: A2AC93
Protein name: Dynein axonemal intermediate chain 2